A KEGG organism pathway
Organism: Halichoeres trimaculatus (threespot wrasse) (Eukaryotes > Animals > Fishes > other Teleostei)
Genes are placed on KEGG's reference pathway by orthology. The organism may not use every step.
Only part of this genome's gene assignments is listed here.

Reaction sequence 1:
(1) L-Methionine => S-Adenosyl-L-methionine. Orthophosphate + Diphosphate + S-Adenosyl-L-methionine <=> ATP + L-Methionine + H2O (R00177, EC 2.5.1.6). Catalysed by S-adenosylmethionine synthetase: mat2ab (141790847), mat2b (141791957), mat1a (141794848), mat2al (141805345), mat2aa (141805636).
(2) S-Adenosyl-L-methionine => S-Adenosyl-L-homocysteine. S-Adenosyl-L-methionine + DNA cytosine <=> S-Adenosyl-L-homocysteine + 5-Methylcytosine in DNA (R04858, EC 2.1.1.37). Catalysed by DNA (cytosine-5)-methyltransferase 1: dnmt1 (141809305).
(3) S-Adenosyl-L-homocysteine => L-Homocysteine. S-Adenosyl-L-homocysteine + H2O <=> Adenosine + L-Homocysteine (R00192, EC 3.13.2.1). Catalysed by adenosylhomocysteinase: 141791219, 141796379, ahcy (141797391), ahcyl1 (141799049), ahcyl2b (141810476).
(4) L-Serine + L-Homocysteine => L-Cystathionine. L-Serine + L-Homocysteine <=> L-Cystathionine + H2O (R01290, EC 4.2.1.22). Catalysed by cystathionine beta-synthase: cbsa (141786031).

Reaction sequence 2:
(1) Choline => Betaine aldehyde. Choline + Acceptor <=> Betaine aldehyde + Reduced acceptor (R01025, EC 1.1.99.1). Catalysed by choline dehydrogenase: chdh (141799751).
(2) Betaine aldehyde => Betaine. Betaine aldehyde + NAD+ + H2O <=> Betaine + NADH + 2 H+ (R02565, EC 1.2.1.8). Catalysed by aldehyde dehydrogenase family 7 member A1: aldh7a1 (141788885). Alternatively: Betaine aldehyde + NADP+ + H2O <=> Betaine + NADPH + 2 H+ (R02566, EC 1.2.1.8). Catalysed by aldehyde dehydrogenase family 7 member A1: aldh7a1.

Reaction sequence 3:
(1) Betaine => N,N-Dimethylglycine. Betaine + L-Homocysteine <=> N,N-Dimethylglycine + L-Methionine (R02821, EC 2.1.1.5). Catalysed by betaine-homocysteine S-methyltransferase: 141790579.
(2) N,N-Dimethylglycine => Sarcosine. N,N-Dimethylglycine + Tetrahydrofolate + Electron-transferring flavoprotein <=> Sarcosine + 5,10-Methylenetetrahydrofolate + Reduced electron-transferring flavoprotein (R01565, EC 1.5.8.4). Catalysed by dimethylglycine dehydrogenase: dmgdh (141805893).
(3) Sarcosine => Glycine. Sarcosine + Tetrahydrofolate + Electron-transferring flavoprotein <=> Glycine + 5,10-Methylenetetrahydrofolate + Reduced electron-transferring flavoprotein (R00611, EC 1.5.8.3). Catalysed by sarcosine dehydrogenase: sardh (141805777).

Further reactions:
10-Formyltetrahydrofolate <=> Tetrahydrofolate. Tetrahydrofolate + Formate + ATP <=> ADP + Orthophosphate + 10-Formyltetrahydrofolate (R00943, EC 6.3.4.3). Catalysed by monofunctional C1-tetrahydrofolate synthase, mitochondrial: mthfd1l (141802313).
5-Methyltetrahydrofolate <=> Tetrahydrofolate. 5-Methyltetrahydrofolate + L-Homocysteine <=> Tetrahydrofolate + L-Methionine (R00946, EC 2.1.1.13). Catalysed by 5-methyltetrahydrofolate--homocysteine methyltransferase: mtr (141785542).
Tetrahydrofolate <=> 5,10-Methylenetetrahydrofolate. [Protein]-S8-aminomethyldihydrolipoyllysine + Tetrahydrofolate <=> Dihydrolipoylprotein + 5,10-Methylenetetrahydrofolate + Ammonia (R04125, EC 2.1.2.10). Catalysed by glycine cleavage system T protein (aminomethyltransferase): amt (141799408).
5,10-Methylenetetrahydrofolate => 5-Methyltetrahydrofolate. 5-Methyltetrahydrofolate + NADP+ <=> 5,10-Methylenetetrahydrofolate + NADPH + H+ (R01224, EC 1.5.1.53). Catalysed by methylenetetrahydrofolate reductase (NADPH): mthfr (141798775).
Dihydrofolate <=> Tetrahydrofolate. Tetrahydrofolate + NAD+ <=> Dihydrofolate + NADH + H+ (R00936, EC 1.5.1.3). Catalysed by dihydrofolate reductase: dhfr (141793571), 141796005.
Dihydrofolate <=> Tetrahydrofolate. Tetrahydrofolate + NADP+ <=> Dihydrofolate + NADPH + H+ (R00939, EC 1.5.1.3). Catalysed by dihydrofolate reductase: dhfr, 141796005.
5,10-Methenyltetrahydrofolate => Folinic acid. Folinic acid <=> 5,10-Methenyltetrahydrofolate + H2O (R02300, EC 2.1.2.10). Catalysed by glycine cleavage system T protein (aminomethyltransferase): amt.
Folinic acid => 5,10-Methenyltetrahydrofolate. ATP + Folinic acid + H+ <=> ADP + Orthophosphate + 5,10-Methenyltetrahydrofolate (R02301, EC 6.3.3.2). Catalysed by 5-formyltetrahydrofolate cyclo-ligase: mthfs (141787949).
5,10-Methenyltetrahydrofolate <=> 5-Formiminotetrahydrofolate. 5-Formiminotetrahydrofolate + H+ <=> 5,10-Methenyltetrahydrofolate + Ammonia (R02302, EC 4.3.1.4). Catalysed by glutamate formiminotransferase / formiminotetrahydrofolate cyclodeaminase: ftcd (141785853).
5-Formiminotetrahydrofolate <=> Tetrahydrofolate. 5-Formiminotetrahydrofolate + L-Glutamate <=> Tetrahydrofolate + N-Formimino-L-glutamate (R02287, EC 2.1.2.5). Catalysed by glutamate formiminotransferase / formiminotetrahydrofolate cyclodeaminase: ftcd.
5,10-Methenyltetrahydrofolate => Tetrahydrofolate. 5'-Phosphoribosylglycinamide + 5,10-Methenyltetrahydrofolate + H2O <=> 5'-Phosphoribosyl-N-formylglycinamide + Tetrahydrofolate (R04326, EC 2.1.2.2). Catalysed by phosphoribosylamine--glycine ligase / phosphoribosylglycinamide formyltransferase / phosphoribosylformylglycinamidine cyclo-ligase: 141786124.
Folinic acid => Tetrahydrofolate. Folinic acid + L-Glutamate <=> Tetrahydrofolate + N-Formyl-L-glutamate (R03189, EC 2.1.2.5). Catalysed by glutamate formiminotransferase / formiminotetrahydrofolate cyclodeaminase: ftcd.
10-Formyltetrahydrofolate => Tetrahydrofolate. 10-Formyltetrahydrofolate + NADP+ + H2O <=> Tetrahydrofolate + CO2 + NADPH + H+ (R00941, EC 1.5.1.6). Catalysed by formyltetrahydrofolate dehydrogenase: aldh1l1 (141790964), aldh1l2 (141810432).
10-Formyltetrahydrofolate <=> Tetrahydrofolate. 10-Formyltetrahydrofolate + 5'-Phosphoribosylglycinamide <=> Tetrahydrofolate + 5'-Phosphoribosyl-N-formylglycinamide (R04325, EC 2.1.2.2). Catalysed by phosphoribosylamine--glycine ligase / phosphoribosylglycinamide formyltransferase / phosphoribosylformylglycinamidine cyclo-ligase: 141786124.
10-Formyltetrahydrofolate <=> Tetrahydrofolate. 10-Formyltetrahydrofolate + 1-(5'-Phosphoribosyl)-5-amino-4-imidazolecarboxamide <=> Tetrahydrofolate + 1-(5'-Phosphoribosyl)-5-formamido-4-imidazolecarboxamide (R04560, EC 2.1.2.3). Catalysed by phosphoribosylaminoimidazolecarboxamide formyltransferase / IMP cyclohydrolase: atic (141787415).
Glycine + S-Adenosyl-L-methionine => Sarcosine + S-Adenosyl-L-homocysteine. S-Adenosyl-L-methionine + Glycine <=> S-Adenosyl-L-homocysteine + Sarcosine (R00367, EC 2.1.1.20). Catalysed by glycine N-methyltransferase: gnmt (141806556).
L-Homocysteine => L-Methionine. S-Methyl-L-methionine + L-Homocysteine <=> 2 L-Methionine (R11063, EC 2.1.1.10). Catalysed by homocysteine S-methyltransferase: 141789436.
Folate => Tetrahydrofolate. Tetrahydrofolate + 2 NAD+ <=> Folate + 2 NADH + 2 H+ (R00937, EC 1.5.1.3). Catalysed by dihydrofolate reductase: dhfr, 141796005.
Folate => Tetrahydrofolate. Tetrahydrofolate + 2 NADP+ <=> Folate + 2 NADPH + 2 H+ (R00940, EC 1.5.1.3). Catalysed by dihydrofolate reductase: dhfr, 141796005.
Folate <=> Dihydrofolate. Dihydrofolate + NAD+ <=> Folate + NADH + H+ (R02235, EC 1.5.1.3). Catalysed by dihydrofolate reductase: dhfr, 141796005.
Folate <=> Dihydrofolate. Dihydrofolate + NADP+ <=> Folate + NADPH + H+ (R02236, EC 1.5.1.3). Catalysed by dihydrofolate reductase: dhfr, 141796005.

Other genes on the map:
gldc (141790998): glycine cleavage system P protein (glycine dehydrogenase) [K00281; EC 1.4.4.2]
dld (141796592): dihydrolipoyl dehydrogenase [K00382; EC 1.8.1.4]
gcshb (141788026): glycine cleavage system H protein [K02437]
141796011: glycine cleavage system H protein [K02437]

Name of this pathway: One carbon pool by folate - Halichoeres trimaculatus (threespot wrasse)
KEGG pathway htc00670
Class: Metabolism > Metabolism of cofactors and vitamins

Modules complete in this genome:
Methionine degradation (M00035)
Betaine biosynthesis, choline => betaine (M00555)
Glycine cleavage system (M00621)
Betaine metabolism, animals, betaine => glycine (M00974)
